Organism: Mongoliibacter ruber. Proteins placed by automatic annotation (unreviewed entries).

Sub-pathway: L-glutamate from L-proline
Step 2 of 2: L-glutamate gamma-semialdehyde dehydrogenase (EC 1.2.1.88). Genes: CLW00_10368 (A0A2T0WQG9)
  L-glutamate 5-semialdehyde + NAD(+) + H2O = L-glutamate + NADH + 2 H(+) [RHEA:30235]

Pathway: L-proline degradation into L-glutamate (amino-acid degradation) in Mongoliibacter ruber.
